Biosynthesis of unsaturated fatty acids - Cynara cardunculus var. scolymus (artichoke)
KEGG pathway ccav01040
Organism: Cynara cardunculus var. scolymus (artichoke) (Eukaryotes > Plants > Eudicots > Daisy family)
The steps and any description are KEGG's general ones. This genome's genes are matched to them by orthology.
Class: Metabolism > Lipid metabolism

## beta-Oxidation, peroxisome, VLCFA (module M00861, partly present)
1) (6Z,9Z,12Z,15Z,18Z,21Z)-Tetracosahexaenoyl-CoA => (2E,6Z,9Z,12Z,15Z,18Z,21Z)-Tetracosaheptaenoyl-CoA. (6Z,9Z,12Z,15Z,18Z,21Z)-Tetracosahexaenoyl-CoA + Oxygen <=> (2E,6Z,9Z,12Z,15Z,18Z,21Z)-Tetracosaheptaenoyl-CoA + Hydrogen peroxide (R07934, EC 1.3.3.6). Catalysed by acyl-CoA oxidase: LOC112515802 (112515802), LOC112521274 (112521274), LOC112520669 (112520669), LOC112512460 (112512460), LOC112506553 (112506553).
2) (2E,6Z,9Z,12Z,15Z,18Z,21Z)-Tetracosaheptaenoyl-CoA => (3R,6Z,9Z,12Z,15Z,18Z,21Z)-3-Hydroxytetracosahexaenoyl-CoA. Reaction R07935. No gene is listed for this step.
3) (3R,6Z,9Z,12Z,15Z,18Z,21Z)-3-Hydroxytetracosahexaenoyl-CoA => (6Z,9Z,12Z,15Z,18Z,21Z)-3-Oxotetracosahexaenoyl-CoA. Reaction R07936. No gene is listed for this step.
4) (6Z,9Z,12Z,15Z,18Z,21Z)-3-Oxotetracosahexaenoyl-CoA => (4Z,7Z,10Z,13Z,16Z,19Z)-Docosahexaenoyl-CoA. (4Z,7Z,10Z,13Z,16Z,19Z)-Docosahexaenoyl-CoA + Acetyl-CoA <=> CoA + (6Z,9Z,12Z,15Z,18Z,21Z)-3-Oxotetracosahexaenoyl-CoA (R07937, EC 2.3.1.16). Catalysed by acetyl-CoA acyltransferase 1: 112512685, 112524980, 112520773.
5) New starting compound: (6Z,9Z,12Z,15Z,18Z)-Tetracosapentaenoyl-CoA => (2E,6Z,9Z,12Z,15Z,18Z)-Tetracosahexaenoyl-CoA. (6Z,9Z,12Z,15Z,18Z)-Tetracosapentaenoyl-CoA + Oxygen <=> (2E,6Z,9Z,12Z,15Z,18Z)-Tetracosahexaenoyl-CoA + Hydrogen peroxide (R07950, EC 1.3.3.6). Catalysed by acyl-CoA oxidase: LOC112515802, LOC112521274, LOC112520669, LOC112512460, LOC112506553.
6) (2E,6Z,9Z,12Z,15Z,18Z)-Tetracosahexaenoyl-CoA => (3R,6Z,9Z,12Z,15Z,18Z)-3-Hydroxytetracosapentaenoyl-CoA. Reaction R07951. No gene is listed for this step.
7) (3R,6Z,9Z,12Z,15Z,18Z)-3-Hydroxytetracosapentaenoyl-CoA => (6Z,9Z,12Z,15Z,18Z)-3-Oxotetracosapentaenoyl-CoA. Reaction R07952. No gene is listed for this step.
8) (6Z,9Z,12Z,15Z,18Z)-3-Oxotetracosapentaenoyl-CoA => (4Z,7Z,10Z,13Z,16Z)-Docosapentaenoyl-CoA. (4Z,7Z,10Z,13Z,16Z)-Docosapentaenoyl-CoA + Acetyl-CoA <=> CoA + (6Z,9Z,12Z,15Z,18Z)-3-Oxotetracosapentaenoyl-CoA (R07953, EC 2.3.1.16). Catalysed by acetyl-CoA acyltransferase 1: 112512685, 112524980, 112520773.

## Further reactions
  (4Z,7Z,10Z,13Z,16Z,19Z)-Docosahexaenoyl-CoA => (4Z,7Z,10Z,13Z,16Z,19Z)-Docosahexaenoic acid. (4Z,7Z,10Z,13Z,16Z,19Z)-Docosahexaenoyl-CoA + H2O <=> CoA + (4Z,7Z,10Z,13Z,16Z,19Z)-Docosahexaenoic acid (R08180, EC 3.1.2.2). Catalysed by acyl-coenzyme A thioesterase 1/2/4: 112526438, 112526686.
  Palmitoyl-CoA => Hexadecanoic acid. Palmitoyl-CoA + H2O <=> CoA + Hexadecanoic acid (R01274, EC 3.1.2.2). Catalysed by acyl-coenzyme A thioesterase 1/2/4: 112526438, 112526686.
  Octadecanoyl-[acyl-carrier protein] => Oleoyl-[acyl-carrier protein]. Octadecanoyl-[acyl-carrier protein] + 2 Reduced ferredoxin + Oxygen + 2 H+ <=> Oleoyl-[acyl-carrier protein] + 2 Oxidized ferredoxin + 2 H2O (R03370, EC 1.14.19.2). Catalysed by acyl-[acyl-carrier protein] desaturase: 112504748, 112506251, 112506733, 112518970.
  3-Oxostearoyl-CoA + NADPH + H+ => NADP+ + 3-Hydroxyoctadecanoyl-CoA. 3-Oxostearoyl-CoA + NADPH + H+ <=> 3-Hydroxyoctadecanoyl-CoA + NADP+ (R07759, EC 1.1.1.330). Catalysed by 17beta-estradiol 17-dehydrogenase / very-long-chain 3-oxoacyl-CoA reductase: 112501477, 112505296, 112513070.
  3-Hydroxyoctadecanoyl-CoA => (2E)-Octadecenoyl-CoA. 3-Hydroxyoctadecanoyl-CoA <=> (2E)-Octadecenoyl-CoA + H2O (R07760, EC 4.2.1.134). Catalysed by very-long-chain (3R)-3-hydroxyacyl-CoA dehydratase: 112505755, 112528404.
  NADPH + H+ + (2E)-Octadecenoyl-CoA => Stearoyl-CoA. (2E)-Octadecenoyl-CoA + NADPH + H+ <=> Stearoyl-CoA + NADP+ (R07761, EC 1.3.1.93). Catalysed by very-long-chain enoyl-CoA reductase: 112525420, 112520649.
  Oleoyl-CoA => (9Z)-Octadecenoic acid. Oleoyl-CoA + H2O <=> CoA + (9Z)-Octadecenoic acid (R08176, EC 3.1.2.2). Catalysed by acyl-coenzyme A thioesterase 1/2/4: 112526438, 112526686.
  Links Oleoyl-CoA and Linoleoyl-CoA. Oleoyl-CoA + 2 Ferrocytochrome b5 + Oxygen + 2 H+ <=> Linoleoyl-CoA + 2 Ferricytochrome b5 + 2 H2O (R11043, EC 1.14.19.6). Catalysed by omega-6 fatty acid desaturase / acyl-lipid omega-6 desaturase (Delta-12 desaturase): 112505457, 112505482, 112506654, 112505726, 112506618, 112506812, 112506837, 112506966, 112506967, 112506968, 112513526, 112521958, 112521107, 112527377, 112528359, 112528364, 112526112, 112525343, 112527536, 112521212, 112521907, 112521908, 112521909, 112521640, 112512117, 112521518, 112527987, 112521380.
  gamma-Linolenoyl-CoA => (6Z,9Z,12Z)-Octadecatrienoic acid. gamma-Linolenoyl-CoA + H2O <=> CoA + (6Z,9Z,12Z)-Octadecatrienoic acid (R08181, EC 3.1.2.2). Catalysed by acyl-coenzyme A thioesterase 1/2/4: 112526438, 112526686.
  Linoleoyl-CoA => Linoleate. Linoleoyl-CoA + H2O <=> CoA + Linoleate (R08177, EC 3.1.2.2). Catalysed by acyl-coenzyme A thioesterase 1/2/4: 112526438, 112526686.
  (9Z,12Z,15Z)-Octadecatrienoyl-CoA => (9Z,12Z,15Z)-Octadecatrienoic acid. (9Z,12Z,15Z)-Octadecatrienoyl-CoA + H2O <=> CoA + (9Z,12Z,15Z)-Octadecatrienoic acid (R08178, EC 3.1.2.2). Catalysed by acyl-coenzyme A thioesterase 1/2/4: 112526438, 112526686.
  Stearoyl-CoA => Octadecanoic acid. Stearoyl-CoA + H2O <=> CoA + Octadecanoic acid (R08174, EC 3.1.2.2). Catalysed by acyl-coenzyme A thioesterase 1/2/4: 112526438, 112526686.
  Eicosanoyl-CoA => Icosanoic acid. Eicosanoyl-CoA + H2O <=> CoA + Icosanoic acid (R08175, EC 3.1.2.2). Catalysed by acyl-coenzyme A thioesterase 1/2/4: 112526438, 112526686.
  (5Z,8Z,11Z,14Z,17Z)-Icosapentaenoyl-CoA => (5Z,8Z,11Z,14Z,17Z)-Icosapentaenoic acid. (5Z,8Z,11Z,14Z,17Z)-Icosapentaenoyl-CoA + H2O <=> CoA + (5Z,8Z,11Z,14Z,17Z)-Icosapentaenoic acid (R08179, EC 3.1.2.2). Catalysed by acyl-coenzyme A thioesterase 1/2/4: 112526438, 112526686.
  8,11,14-Eicosatrienoyl-CoA => Dihomo-gamma-linolenate. 8,11,14-Eicosatrienoyl-CoA + H2O <=> CoA + Dihomo-gamma-linolenate (R08182, EC 3.1.2.2). Catalysed by acyl-coenzyme A thioesterase 1/2/4: 112526438, 112526686.
  Arachidonyl-CoA => Arachidonate. Arachidonyl-CoA + H2O <=> CoA + Arachidonate (R08183, EC 3.1.2.2). Catalysed by acyl-coenzyme A thioesterase 1/2/4: 112526438, 112526686.

## Modules complete in this genome
  Fatty acid elongation in endoplasmic reticulum (M00415)
